One subsystem of EMBL GEMs Mucilaginibacter mallensis MP1X4, a genome-scale metabolic model of Mucilaginibacter mallensis MP1X4: 13 reactions and 9 genes.
The model file names no subsystems; reactions are grouped by the subsystem or pathway that their identifiers have in BiGG, VMH, KEGG or MetaCyc, so a group may be only a fragment of its pathway.

- (R)-2,3-Dihydroxy-3-methylpentanoate -> H2O + R 2 Oxo 3 methylpentanoate in the cytosol. Dihydroxy acid dehydratase  2 3 dihydroxy 3 methylpentanoate, no gene assigned.
- H2O + L-Isoleucine + NAD+ <-> H+ + NADH + Ammonium + R 2 Oxo 3 methylpentanoate in the cytosol. Isoleucine dehydrogenase (EC 1.4.1.20, 1.4.1.9), encoded by WP_091371276.1.
- NAD+ + 3-Hydroxy-2-methylpropanoate -> H+ + NADH + 2R 2 Methyl 3 oxopropanoate in the cytosol. 3 hydroxyisobutyrate dehydrogenase, encoded by WP_091373748.1.
- L-Glutamine + 5-[(5-phospho-1-deoxyribulos-1-ylamino)methylideneamino]-1-(5-phosphoribosyl)imidazole-4-carboxamide -> 5-Amino-1-(5-Phospho-D-ribosyl)imidazole-4-carboxamide + D-erythro-1-(Imidazol-4-yl)glycerol 3-phosphate + L-Glutamate + 2 H+ in the cytosol. Imidazole glycerol 3 phosphate synthase (EC 2.4.2.-, 4.1.3.-, 4.3.2.), encoded by WP_091374189.1.
- L-Glutamate + 3-(Imidazol-4-yl)-2-oxopropyl phosphate -> 2-Oxoglutarate + H+ + L-Histidinol phosphate in the cytosol. Histidinol phosphate transaminase (EC 2.6.1.9), encoded by WP_091374184.1.
- H2O + 4-Imidazolone-5-propanoate -> N-Formimidoyl-L-glutamate in the cytosol. Imidazolonepropionase (EC 3.5.2, 3.5.2.7), encoded by WP_091376689.1.
- CoA + NAD+ + S Methylmalonate semialdehyde -> CO2 + NADH + Propanoyl-CoA in the cytosol. Methylmalonate semialdehyde dehydrogenase  acylating, no gene assigned.
- Carbamoyl phosphate + L Ornithine <-> L-Citrulline + H+ + Phosphate in the cytosol. Ornithine carbamoyltransferase (EC 2.1.3.3), encoded by WP_091374118.1.
- L-Cysteine + H2O -> H+ + Hydrogen sulfide + Ammonium + Pyruvate in the cytosol. Tryptophanase  L cysteine (EC 4.4.1.1, 4.4.1.28, 4.4.1.8), encoded by WP_091375100.1.
- Reduced thioredoxin + L methionine R oxide -> H2O + L-Methionine + Oxidized thioredoxin in the cytosol. L methionine R oxide reductase  trdrd, encoded by WP_091372590.1.
- Hydrogen peroxide + L-Methionine -> H2O + L methionine R oxide in the cytosol. L methionine R oxide  H2O2, encoded by WP_091372590.1.
- Hydrogen peroxide + L-Methionine -> H2O + L Methionine S oxide in the cytosol. L methionine S oxide reductase  H2O2, encoded by WP_091379818.1.
- Reduced thioredoxin + L Methionine S oxide -> H2O + L-Methionine + Oxidized thioredoxin in the cytosol. L methionine S oxide reductase  trdrd (EC 1.8.4.13, 1.8.4.14), encoded by WP_091379818.1.

Genes: WP_091373748.1, WP_091374184.1, WP_091374189.1, WP_091371276.1, WP_091376689.1, WP_091372590.1, WP_091379818.1, WP_091374118.1, WP_091375100.1

Subsystem: Amino acids and related molecules